Pathway: Folate biosynthesis - Actinacidiphila glaucinigra
KEGG pathway agla00790
Organism: Actinacidiphila glaucinigra (Prokaryotes > Bacteria > Actinomycetota > Actinacidiphila)
Genes are placed on KEGG's reference pathway by orthology. The organism may not use every step.
Class: Metabolism > Metabolism of cofactors and vitamins

[Tetrahydrofolate biosynthesis, GTP => THF (module M00126, partly present)]
1) GTP => Formamidopyrimidine nucleoside triphosphate. GTP + H2O <=> Formamidopyrimidine nucleoside triphosphate (R00428, EC 3.5.4.16). Catalysed by GTP cyclohydrolase IA: folE (OIE69_22405).
2) Formamidopyrimidine nucleoside triphosphate => 2,5-Diaminopyrimidine nucleoside triphosphate. Formamidopyrimidine nucleoside triphosphate + H2O <=> 2,5-Diaminopyrimidine nucleoside triphosphate + Formate (R05046, EC 3.5.4.16). Catalysed by GTP cyclohydrolase IA: folE.
3) 2,5-Diaminopyrimidine nucleoside triphosphate <=> 2,5-Diamino-6-(5'-triphosphoryl-3',4'-trihydroxy-2'-oxopentyl)-amino-4-oxopyrimidine (R05048, EC 3.5.4.16). Catalysed by GTP cyclohydrolase IA: folE.
4) 2,5-Diamino-6-(5'-triphosphoryl-3',4'-trihydroxy-2'-oxopentyl)-amino-4-oxopyrimidine => 7,8-Dihydroneopterin 3'-triphosphate. 7,8-Dihydroneopterin 3'-triphosphate + H2O <=> 2,5-Diamino-6-(5'-triphosphoryl-3',4'-trihydroxy-2'-oxopentyl)-amino-4-oxopyrimidine (R04639, EC 3.5.4.16). Catalysed by GTP cyclohydrolase IA: folE.
5) 7,8-Dihydroneopterin 3'-triphosphate => Dihydroneopterin phosphate. Reaction R04638. No gene is listed for this step.
6) Dihydroneopterin phosphate => 7,8-Dihydroneopterin. Reaction R04621. No gene is listed for this step.
* Alternative to steps 5-6: 7,8-Dihydroneopterin 3'-triphosphate => 7,8-Dihydroneopterin. 7,8-Dihydroneopterin 3'-triphosphate + 3 H2O <=> 7,8-Dihydroneopterin + 3 Orthophosphate (R04620, EC 3.1.3.1). Catalysed by alkaline phosphatase: OIE69_24090; alkaline phosphatase D: OIE69_03700, family, OIE69_27745, OIE69_29085, OIE69_34290, OIE69_40430, OIE69_40915.
7) 7,8-Dihydroneopterin => 6-(Hydroxymethyl)-7,8-dihydropterin. 7,8-Dihydroneopterin <=> Glycolaldehyde + 6-(Hydroxymethyl)-7,8-dihydropterin (R03504, EC 4.1.2.25). Catalysed by 7,8-dihydroneopterin aldolase/epimerase/oxygenase: folB (OIE69_22420).
8) 6-(Hydroxymethyl)-7,8-dihydropterin => 6-Hydroxymethyl-7,8-dihydropterin diphosphate. ATP + 6-(Hydroxymethyl)-7,8-dihydropterin <=> AMP + 6-Hydroxymethyl-7,8-dihydropterin diphosphate (R03503, EC 2.7.6.3). Catalysed by 2-amino-4-hydroxy-6-hydroxymethyldihydropteridine diphosphokinase: folK (OIE69_22425).
9) From the product of step 7: 6-(Hydroxymethyl)-7,8-dihydropterin => Dihydropteroate. 6-(Hydroxymethyl)-7,8-dihydropterin + 4-Aminobenzoate <=> Dihydropteroate + H2O (R03066, EC 2.5.1.15). Catalysed by dihydropteroate synthase: folP (OIE69_15950), folP (OIE69_22410).
10) From the product of step 8: 6-Hydroxymethyl-7,8-dihydropterin diphosphate => Dihydropteroate. 6-Hydroxymethyl-7,8-dihydropterin diphosphate + 4-Aminobenzoate <=> Diphosphate + Dihydropteroate (R03067, EC 2.5.1.15). Catalysed by dihydropteroate synthase: folP.
11) Dihydropteroate => Dihydrofolate. ATP + Dihydropteroate + L-Glutamate <=> ADP + Orthophosphate + Dihydrofolate (R02237, EC 6.3.2.12, 6.3.2.17). Catalysed by dihydrofolate synthase / folylpolyglutamate synthase: OIE69_26050.
12) Dihydrofolate <=> Tetrahydrofolate. Reaction R00936 or R00939. No gene is listed for this step.

[Molybdenum cofactor biosynthesis, GTP => molybdenum cofactor (module M00880, partly present)]
1) GTP => (8S)-3',8-Cyclo-7,8-dihydroguanosine 5'-triphosphate. GTP + S-Adenosyl-L-methionine + Reduced acceptor <=> (8S)-3',8-Cyclo-7,8-dihydroguanosine 5'-triphosphate + 5'-Deoxyadenosine + L-Methionine + Acceptor (R09394, EC 4.1.99.22). Catalysed by GTP 3',8-cyclase: moaA (OIE69_30175).
2) (8S)-3',8-Cyclo-7,8-dihydroguanosine 5'-triphosphate => Precursor Z. (8S)-3',8-Cyclo-7,8-dihydroguanosine 5'-triphosphate + H2O <=> Precursor Z + Diphosphate (R11372, EC 4.6.1.17). Catalysed by cyclic pyranopterin monophosphate synthase: moaC (OIE69_23490).
3) Precursor Z => Molybdopterin. Precursor Z + 2 Thiocarboxy-[sulfur-carrier protein] <=> Molybdopterin + 2 Sulfur-carrier protein (R09395, EC 2.8.1.12). Catalysed by molybdopterin synthase catalytic subunit: OIE69_15590.
4) Molybdopterin => Adenylated molybdopterin. Reaction R09726. No gene is listed for this step.
5) Adenylated molybdopterin => Molybdoenzyme molybdenum cofactor. Adenylated molybdopterin + Molybdate <=> Molybdoenzyme molybdenum cofactor + AMP + H2O (R09735, EC 2.10.1.1). Catalysed by molybdopterin molybdotransferase: OIE69_20930, OIE69_23485.

[Further reactions]
* GTP => 2,5-Diamino-6-(5-phospho-D-ribosylamino)pyrimidin-4(3H)-one. GTP + 4 H2O <=> Formate + 2,5-Diamino-6-(5-phospho-D-ribosylamino)pyrimidin-4(3H)-one + 2 Orthophosphate (R00425, EC 3.5.4.25). Catalysed by GTP cyclohydrolase II: OIE69_23405; 3,4-dihydroxy 2-butanone 4-phosphate synthase / GTP cyclohydrolase II: OIE69_32405.
* 7,8-Dihydroneopterin => 7,8-Dihydroxanthopterin. 7,8-Dihydroneopterin + Oxygen <=> 7,8-Dihydroxanthopterin + Formate + Glycolaldehyde (R11037, EC 1.13.11.81). Catalysed by 7,8-dihydroneopterin aldolase/epimerase/oxygenase: folB.
* 7,8-Dihydroneopterin <=> 7,8-Dihydromonapterin (R11073, EC 5.1.99.8). Catalysed by 7,8-dihydroneopterin aldolase/epimerase/oxygenase: folB.
* 4-(beta-D-Ribofuranosyl)aniline 5'-phosphate + 6-Hydroxymethyl-7,8-dihydropterin diphosphate => N-[(7,8-Dihydropterin-6-yl)methyl]-4-(beta-D-ribofuranosyl)aniline 5'-phosphate. 6-Hydroxymethyl-7,8-dihydropterin diphosphate + 4-(beta-D-Ribofuranosyl)aniline 5'-phosphate <=> N-[(7,8-Dihydropterin-6-yl)methyl]-4-(beta-D-ribofuranosyl)aniline 5'-phosphate + Diphosphate (R10339, EC 2.5.1.105). Catalysed by 7,8-dihydropterin-6-yl-methyl-4-(beta-D-ribofuranosyl)aminobenzene 5'-phosphate synthase: OIE69_40350.
* Tetrahydrofolate <=> THF-L-glutamate. ATP + Tetrahydrofolate + L-Glutamate <=> ADP + Orthophosphate + THF-L-glutamate (R00942, EC 6.3.2.17). Catalysed by dihydrofolate synthase / folylpolyglutamate synthase: OIE69_26050.
* 4a-Hydroxytetrahydrobiopterin => Dihydrobiopterin. 4a-Hydroxytetrahydrobiopterin <=> Dihydrobiopterin + H2O (R04734, EC 4.2.1.96). Catalysed by 4a-hydroxytetrahydrobiopterin dehydratase: OIE69_27740.
* Chorismate => 4-Amino-4-deoxychorismate. Chorismate + L-Glutamine <=> 4-Amino-4-deoxychorismate + L-Glutamate (R01716, EC 2.6.1.85). Catalysed by para-aminobenzoate synthetase component II: OIE69_20740; para-aminobenzoate synthetase component I: OIE69_31880.
* THF-polyglutamate <=> THF-polyglutamate. ATP + THF-polyglutamate(n) + L-Glutamate <=> ADP + Orthophosphate + THF-polyglutamate(n+1) (R04241, EC 6.3.2.17). Catalysed by dihydrofolate synthase / folylpolyglutamate synthase: OIE69_26050.

[Other genes on the map]
* [EC:3.1.3.1]
